# SON
Organism: Homo sapiens
Evidence: text mining, prediction, high-throughput screens or automatic expansion of pathway diagrams; not curated as such by hand
Identifier: P18583
Protein name: Protein SON

Text-mined or predicted regulation:
CDK1 (Cyclin-dependent kinase 1) acts on SON [NetworKIN; PMID 17570479]
CSNK1A1 (Casein kinase I isoform alpha) acts on SON [NetworKIN; PMID 17570479]
EGF (Pro-epidermal growth factor) acts on SON [BEL-Large-Corpus; PMID 17081983]
GSK3B (Glycogen synthase kinase-3 beta) acts on SON [NetworKIN; PMID 17570479]
MAPK14 (Mitogen-activated protein kinase 14) acts on SON [NetworKIN; PMID 17570479]
PRKG1 (cGMP-dependent protein kinase 1) acts on SON [NetworKIN; PMID 17570479]
CUX1 (Homeobox protein cut-like 1) induces transcription of SON [ExTRI; PMID 18085478]
CUX1 (Protein CASP) induces transcription of SON [ExTRI; PMID 18085478]
Transcription factors without a cited paper, each regulates transcription of SON: E2F7, GLYR1, SMAD5, TFDP1, ZNF318 [ReMap, DoRothEA confidence D]; ETS1, FOS, FOXA1, STAT1 [PAZAR, DoRothEA confidence D]; NFYB [ENCODE-proximal, IntAct, DoRothEA confidence D]; RFX5 [ENCODE-proximal, ReMap, DoRothEA confidence D]; YY1 [ENCODE-proximal]; ZNF263 [ENCODE-proximal, PAZAR, DoRothEA confidence D]
Phosphorylation at Ser283 by MAPK14 [KEA; PMID 17570479]
Phosphorylation at Ser1697 by EGF [BEL-Large-Corpus; PMID 17081983]; CSNK1A1 [KEA; PMID 17570479]
Phosphorylation at Ser1766 by PRKG1 [KEA; PMID 17570479]
Phosphorylation at Ser1769 by CDK1 [KEA; PMID 17570479]; GSK3B [KEA; PMID 17570479]; MAPK14 [KEA; PMID 17570479]
Phosphorylation at Ser2013 by CDK1 [KEA; PMID 17570479]; MAPK14 [KEA; PMID 17570479]